Chorismate biosynthesis in Vanrija humicola

Class: Metabolic intermediate biosynthesis. Proteins placed by automatic annotation (unreviewed entries).

Sub-pathway: chorismate from D-erythrose 4-phosphate and phosphoenolpyruvate
Step 1 of 7: 3-deoxy-7-phosphoheptulonate synthase (EC 2.5.1.54). Genes: VHUM_01437 (A0A7D8Z7Y7)
  D-erythrose 4-phosphate + phosphoenolpyruvate + H2O = 7-phospho-2-dehydro-3-deoxy-D-arabino-heptonate + phosphate [RHEA:14717]
Step 6 of 7: 3-phosphoshikimate 1-carboxyvinyltransferase (EC 2.5.1.19); 3-dehydroquinate synthase (EC 4.2.3.4); 3-dehydroquinate dehydratase (EC 4.2.1.10); shikimate dehydrogenase (NADP(+)) (EC 1.1.1.25); shikimate kinase (EC 2.7.1.71). Genes: VHUM_00207 (A0A7D8Z7F7)
  3-phosphoshikimate + phosphoenolpyruvate = 5-O-(1-carboxyvinyl)-3-phosphoshikimate + phosphate [RHEA:21256]
  7-phospho-2-dehydro-3-deoxy-D-arabino-heptonate = 3-dehydroquinate + phosphate [RHEA:21968]
  3-dehydroquinate = 3-dehydroshikimate + H2O [RHEA:21096]
  shikimate + NADP(+) = 3-dehydroshikimate + NADPH + H(+) [RHEA:17737]
  shikimate + ATP = 3-phosphoshikimate + ADP + H(+) [RHEA:13121]
